One subsystem of Gut microbiome atlas model msp_1106, a genome-scale metabolic model of unclassified Prevotella (metagenomic species pangenome msp_1106): 3 reactions.
The model file names no subsystems; reactions are grouped by the subsystem or pathway that their identifiers have in BiGG, VMH, KEGG or MetaCyc, so a group may be only a fragment of its pathway.

- NADH + H+ + 15-Keto-PGF2a => NAD + PGF2a in the cytosol. (5Z,13E)-(15S)-9alpha,11alpha,15-Trihydroxyprosta-5,13- (EC 1.1.1.196, 1.1.1.141), no gene assigned.
- 2 GSH + 5(S)-HPETE => H2O + Oxidized glutathione + 5-HETE in the cytosol. Glutathione: 5-HPETE oxidoreductase (EC 1.11.1.9), no gene assigned.
- 2 GSH + 15(S)-HPETE => H2O + Oxidized glutathione + 15(S)-HETE in the cytosol. Glutathione: 15-HPETE oxidoreductase (EC 1.11.1.9), no gene assigned.

Subsystem: Arachidonic acid metabolism